# Glycosaminoglycan biosynthesis - keratan sulfate - Dasypus novemcinctus (nine-banded armadillo)
KEGG pathway dnm00533
Organism: Dasypus novemcinctus (nine-banded armadillo) (Eukaryotes > Animals > Mammals > other Eutheria)
Genes are placed on KEGG's reference pathway by orthology. The organism may not use every step.
Class: Metabolism > Glycan biosynthesis and metabolism

Genes
- FUT8 (101425972): glycoprotein 6-alpha-L-fucosyltransferase [K00717; EC 2.4.1.68]
- B3GNT2 (101423313): N-acetyllactosaminide beta-1,3-N-acetylglucosaminyltransferase [K00741; EC 2.4.1.149]
- ST3GAL1 (101439342): CMP-N-acetylneuraminate-beta-galactosamide- alpha-2,3-sialyltransferase 1 [K00780; EC 2.4.3.2, 2.4.3.4]
- ST3GAL3 (101436762): N-acetyllactosaminide alpha-2,3-sialyltransferase (sialyltransferase 6) [K00781; EC 2.4.3.6]
- CHST1 (101446465): keratan sulfate 6-sulfotransferase 1 [K01022; EC 2.8.2.21]
- ST3GAL2 (101420797): CMP-N-acetylneuraminate-beta-galactosamide- alpha-2,3-sialyltransferase 2 [K03368; EC 2.4.3.2, 2.4.3.4]
- CHST2 (105746457): carbohydrate 6-sulfotransferase 2 [K04745; EC 2.8.2.-]
- CHST4 (101447895): carbohydrate 6-sulfotransferase 4 [K04746; EC 2.8.2.-]
- B4GALT1 (101415414): beta-1,4-galactosyltransferase 1 [K07966; EC 2.4.1.22, 2.4.1.90, 2.4.1.38, 2.4.1.-]
- B4GALT2 (101435513): beta-1,4-galactosyltransferase 2 [K07967; EC 2.4.1.22, 2.4.1.90, 2.4.1.38, 2.4.1.-]
- B4GALT3 (101415747): beta-1,4-galactosyltransferase 3 [K07968; EC 2.4.1.90, 2.4.1.38, 2.4.1.-]
- B4GALT4 (101427468): beta-1,4-galactosyltransferase 4 [K07969; EC 2.4.1.90, 2.4.1.275, 2.4.1.-]
- B3GNT7 (101437014): beta-1,3-N-acetylglucosaminyltransferase 7 [K09664; EC 2.4.1.-]
- 101410684: carbohydrate 6-sulfotransferase 6 [K09671; EC 2.8.2.-]
